# Monobactam biosynthesis - Oerskovia sp. KBS0722
KEGG pathway oek00261
Organism: Oerskovia sp. KBS0722 (Prokaryotes > Bacteria > Actinomycetota > Oerskovia)
Projected from a reference pathway through KEGG orthologs, so not all of it need apply to this organism.
Class: Metabolism > Biosynthesis of other secondary metabolites

## Reactions
* L-4-Hydroxyphenylglycine + L-Arginine + L-Serine => Nocardicin G. 5 ATP + 3 L-4-Hydroxyphenylglycine + L-Arginine + L-Serine + H2O <=> 5 AMP + 5 Diphosphate + Nocardicin G + L-4-Hydroxyphenylglycyl-L-arginine (R10880). Catalysed by MbtH protein: FFI11_000175.
* L-Aspartate => 4-Phospho-L-aspartate. ATP + L-Aspartate <=> ADP + 4-Phospho-L-aspartate (R00480, EC 2.7.2.4). Catalysed by aspartate kinase: FFI11_000965.
* Sulfate => Adenylyl sulfate. ATP + Sulfate <=> Diphosphate + Adenylyl sulfate (R00529, EC 2.7.7.4). Catalysed by sulfate adenylyltransferase subunit 1: FFI11_009070; sulfate adenylyltransferase subunit 2: cysD (FFI11_009075).
* Pyruvate + L-Aspartate 4-semialdehyde => (2S,4S)-4-Hydroxy-2,3,4,5-tetrahydrodipicolinate. L-Aspartate 4-semialdehyde + Pyruvate <=> (2S,4S)-4-Hydroxy-2,3,4,5-tetrahydrodipicolinate + H2O (R10147, EC 4.3.3.7). Catalysed by 4-hydroxy-tetrahydrodipicolinate synthase: dapA (FFI11_011375), FFI11_015840, dapA (FFI11_018720).
* (2S,4S)-4-Hydroxy-2,3,4,5-tetrahydrodipicolinate => 2,3,4,5-Tetrahydrodipicolinate. 2,3,4,5-Tetrahydrodipicolinate + NAD+ + H2O <=> (2S,4S)-4-Hydroxy-2,3,4,5-tetrahydrodipicolinate + NADH + H+ (R04198, EC 1.17.1.8). Catalysed by 4-hydroxy-tetrahydrodipicolinate reductase: FFI11_011345.
* (2S,4S)-4-Hydroxy-2,3,4,5-tetrahydrodipicolinate => 2,3,4,5-Tetrahydrodipicolinate. 2,3,4,5-Tetrahydrodipicolinate + NADP+ + H2O <=> (2S,4S)-4-Hydroxy-2,3,4,5-tetrahydrodipicolinate + NADPH + H+ (R04199, EC 1.17.1.8). Catalysed by 4-hydroxy-tetrahydrodipicolinate reductase: FFI11_011345.

## Other genes on the map
* FFI11_000960: aspartate-semialdehyde dehydrogenase [K00133; EC 1.2.1.11]
